Pathway: Drug metabolism - cytochrome P450 - Theropithecus gelada (gelada)
KEGG pathway tge00982
Organism: Theropithecus gelada (gelada) (Eukaryotes > Animals > Mammals > Primates)
Genes are placed on KEGG's reference pathway by orthology. The organism may not use every step.
Class: Metabolism > Xenobiotics biodegradation and metabolism

## Reactions
* Codeine (USP) => Morphine (BAN). Morphine + [Oxidized NADPH---hemoprotein reductase] + Formaldehyde + H2O <=> Codeine + [Reduced NADPH---hemoprotein reductase] + Oxygen (R03697, EC 1.14.14.1). Catalysed by cytochrome P450 family 2 subfamily D6: CYP2D6 (112632623), 112632624.
* Morphine (BAN) => Morphine-3-glucuronide. Morphine + UDP-glucuronate <=> Morphine-3-glucuronide + UDP (R08262, EC 2.4.1.17). Catalysed by glucuronosyltransferase: UGT1A6 (112636116), 112614480, 112614481, 112615319, 112624278, 112624279, 112624280, 112624281, 112624282, UGT2B4 (112624284), UGT2A3 (112624285), 112624646, 112624786, 112624823.
* Morphine (BAN) => Morphine-6-glucuronide. Morphine + UDP-glucuronate <=> Morphine-6-glucuronide + UDP (R08263, EC 2.4.1.17). Catalysed by glucuronosyltransferase: UGT1A6, 112614480, 112614481, 112615319, 112624278, 112624279, 112624280, 112624281, 112624282, UGT2B4, UGT2A3, 112624646, 112624786, 112624823.
* Codeine (USP) => Codeine-6-glucuronide. UDP-glucuronate + Codeine <=> UDP + Codeine-6-glucuronide (R08261, EC 2.4.1.17). Catalysed by glucuronosyltransferase: UGT1A6, 112614480, 112614481, 112615319, 112624278, 112624279, 112624280, 112624281, 112624282, UGT2B4, UGT2A3, 112624646, 112624786, 112624823.
* Codeine (USP) => Norcodeine. Codeine + [Reduced NADPH---hemoprotein reductase] + Oxygen <=> Norcodeine + Formaldehyde + [Oxidized NADPH---hemoprotein reductase] + H2O (R08264, EC 1.14.14.-). Catalysed by cytochrome P450 family 3 subfamily A4: CYP3A4 (112621193).
* Tamoxifen (INN) => Tamoxifen N-oxide. Tamoxifen + Oxygen + NADPH + H+ <=> Tamoxifen N-oxide + NADP+ + H2O (R08266, EC 1.14.13.8). Catalysed by dimethylaniline monooxygenase (N-oxide forming) / hypotaurine monooxygenase: 112631006, FMO3 (112631498), FMO2 (112631629), FMO4 (112631669), 112631807, FMO5 (112618427), FMO1 (112633660).
* Tamoxifen (INN) => Hydroxytamoxifen. Tamoxifen + NADPH + Oxygen + H+ <=> Hydroxytamoxifen + NADP+ + H2O (R08267, EC 1.14.14.1, 1.14.14.-). Catalysed by cytochrome P450 family 2 subfamily D6: CYP2D6, 112632624; cytochrome P450 family 2 subfamily C9: 112631549, 112631550.
* Hydroxytamoxifen <=> Endoxifen (R08269, EC 1.14.14.-). Catalysed by cytochrome P450 family 3 subfamily A4: CYP3A4.
* Tamoxifen (INN) => N-Desmethyltamoxifen. Tamoxifen <=> N-Desmethyltamoxifen (R08268, EC 1.14.14.-). Catalysed by cytochrome P450 family 3 subfamily A4: CYP3A4.
* N-Desmethyltamoxifen => Endoxifen. N-Desmethyltamoxifen + NADPH + Oxygen + H+ <=> Endoxifen + NADP+ + H2O (R08270, EC 1.14.14.1). Catalysed by cytochrome P450 family 2 subfamily D6: CYP2D6, 112632624.
* N-Desmethyltamoxifen <=> N,N-Didesmethyltamoxifen (R08272, EC 1.14.14.-). Catalysed by cytochrome P450 family 3 subfamily A4: CYP3A4.
* N-Desmethyltamoxifen => alpha-Hydroxy-N-desmethyltamoxifen. N-Desmethyltamoxifen + NADPH + H+ + Oxygen <=> alpha-Hydroxy-N-desmethyltamoxifen + H2O + NADP+ (R08274, EC 1.14.14.-). Catalysed by cytochrome P450 family 3 subfamily A4: CYP3A4.
* Tamoxifen (INN) => alpha-Hydroxytamoxifen. Tamoxifen + NADPH + Oxygen + H+ <=> alpha-Hydroxytamoxifen + NADP+ + H2O (R08271, EC 1.14.14.-). Catalysed by cytochrome P450 family 3 subfamily A4: CYP3A4.
* Cyclophosphamide (INN) => 4-Hydroxycyclophosphamide. Cyclophosphamide + NADPH + H+ + Oxygen <=> 4-Hydroxycyclophosphamide + NADP+ + H2O (R08275, EC 1.14.14.-). Catalysed by cytochrome P450 family 3 subfamily A4: CYP3A4; cytochrome P450 family 2 subfamily B6: 112617245, 112617418; cytochrome P450 family 2 subfamily C9: 112631549, 112631550.
* 4-Hydroxycyclophosphamide <=> 4-Ketocyclophosphamide (R08277, EC 1.14.14.-). Catalysed by cytochrome P450 family 3 subfamily A4: CYP3A4.
* Aldophosphamide => 4-Glutathionyl cyclophosphamide. Aldophosphamide + Glutathione <=> 4-Glutathionyl cyclophosphamide + H2O (R08280, EC 2.5.1.18). Catalysed by glutathione S-transferase: 112620616, GSTM3 (112621167), GSTM2 (112621171), GSTM4 (112621181), 112622506, 112622507, 112622508, 112622509, MGST3 (112608193), 112608562, GSTA4 (112623241), 112615486, GSTO2 (112631543), MGST2 (112624568), GSTO1 (112631835), GSTM1 (112617555), GSTT2B (112633149), 112633539, MGST1 (112633995), 112632541, 112633418; prostaglandin-H2 D-isomerase / glutathione transferase: HPGDS (112624964); glutathione S-transferase kappa 1: GSTK1 (112620448); glutathione S-transferase P: GSTP1 (112606114).
* Aldophosphamide => Alcophosphamide. Aldophosphamide + NADH + H+ <=> Alcophosphamide + NAD+ (R08281, EC 1.1.1.1). Catalysed by S-(hydroxymethyl)glutathione dehydrogenase / alcohol dehydrogenase: ADH5 (112624429); alcohol dehydrogenase 1/7: ADH7 (112624674), 112625323, 112625324, 112625325; alcohol dehydrogenase 6: ADH6 (112624743); alcohol dehydrogenase 4: ADH4 (112624428).
* Aldophosphamide => Carboxyphosphamide. Aldophosphamide + NAD+ + H2O <=> Carboxyphosphamide + NADH + H+ (R08282, EC 1.2.1.5). Catalysed by aldehyde dehydrogenase (NAD(P)+): ALDH3B1 (112606703), ALDH3A1 (112609398), ALDH3B2 (112606143).
* Aldophosphamide => Carboxyphosphamide. Aldophosphamide + NADP+ + H2O <=> Carboxyphosphamide + NADPH + H+ (R08283, EC 1.2.1.5). Catalysed by aldehyde dehydrogenase (NAD(P)+): ALDH3B1, ALDH3A1, ALDH3B2.
* Cyclophosphamide (INN) => Chloroacetaldehyde + Dechloroethylcyclophosphamide. Cyclophosphamide <=> Dechloroethylcyclophosphamide + Chloroacetaldehyde (R08276, EC 1.14.14.-). Catalysed by cytochrome P450 family 3 subfamily A4: CYP3A4.
* Ifosfamide (JAN/USP/INN) => 4-Hydroxyifosfamide. Ifosfamide + NADPH + H+ + Oxygen <=> 4-Hydroxyifosfamide + NADP+ + H2O (R08285, EC 1.14.14.-). Catalysed by cytochrome P450 family 3 subfamily A4: CYP3A4; cytochrome P450 family 2 subfamily B6: 112617245, 112617418; cytochrome P450 family 2 subfamily C9: 112631549, 112631550.
* Ifosfamide <=> Dechloroethylcyclophosphamide + Chloroacetaldehyde (R08286, EC 1.14.14.1, 1.14.14.-). Catalysed by cytochrome P450 family 3 subfamily A4: CYP3A4; cytochrome P450 family 3 subfamily A5: 112621194; cytochrome P450 family 2 subfamily B6: 112617245, 112617418.
* Ifosfamide <=> 2-Dechloroethylifosfamide + Chloroacetaldehyde (R08287, EC 1.14.14.1, 1.14.14.-). Catalysed by cytochrome P450 family 3 subfamily A4: CYP3A4; cytochrome P450 family 3 subfamily A5: 112621194; cytochrome P450 family 2 subfamily B6: 112617245, 112617418.
* Lidocaine (JP19/USP/INN) => Monoethylglycinexylidide. Lidocaine <=> Monoethylglycinexylidide (R08293, EC 1.14.14.1, 1.14.14.-). Catalysed by cytochrome P450 family 1 subfamily A2: CYP1A2 (112627775); cytochrome P450 family 3 subfamily A4: CYP3A4.
* Lidocaine (JP19/USP/INN) => 3-Hydroxylidocaine. Lidocaine + NADPH + Oxygen + H+ <=> 3-Hydroxylidocaine + NADP+ + H2O (R08294, EC 1.14.14.1, 1.14.14.-). Catalysed by cytochrome P450 family 1 subfamily A2: CYP1A2; cytochrome P450 family 3 subfamily A4: CYP3A4.
* Felbamate (USPINN) => p-Hydroxyfelbamate. Felbamate + NADPH + H+ + Oxygen <=> p-Hydroxyfelbamate + NADP+ + H2O (R08303, EC 1.14.14.-). Catalysed by cytochrome P450 family 2 subfamily E1: CYP2E1 (112631352), 112631637; cytochrome P450 family 3 subfamily A4: CYP3A4.
* Felbamate (USPINN) => 2-Hydroxyfelbamate. Felbamate + NADPH + H+ + Oxygen <=> 2-Hydroxyfelbamate + NADP+ + H2O (R08304, EC 1.14.14.-). Catalysed by cytochrome P450 family 2 subfamily E1: CYP2E1, 112631637; cytochrome P450 family 3 subfamily A4: CYP3A4.
* 2-Phenyl-1,3-propanediol monocarbamate => 3-Carbamoyl-2-phenylpropionaldehyde. 2-Phenyl-1,3-propanediol monocarbamate + NAD+ <=> 3-Carbamoyl-2-phenylpropionaldehyde + NADH + H+ (R08306, EC 1.1.1.1). Catalysed by S-(hydroxymethyl)glutathione dehydrogenase / alcohol dehydrogenase: ADH5; alcohol dehydrogenase 1/7: ADH7, 112625323, 112625324, 112625325; alcohol dehydrogenase 6: ADH6; alcohol dehydrogenase 4: ADH4.
* 3-Carbamoyl-2-phenylpropionaldehyde => 3-Carbamoyl-2-phenylpropionic acid. 3-Carbamoyl-2-phenylpropionaldehyde + NAD+ + H2O <=> 3-Carbamoyl-2-phenylpropionic acid + NADH + H+ (R08307, EC 1.2.1.5). Catalysed by aldehyde dehydrogenase (NAD(P)+): ALDH3B1, ALDH3A1, ALDH3B2.
* 4-Hydroxy-5-phenyltetrahydro-1,3-oxazin-2-one => 5-Phenyl-1,3-oxazinane-2,4-dione. 4-Hydroxy-5-phenyltetrahydro-1,3-oxazin-2-one + NAD+ <=> 5-Phenyl-1,3-oxazinane-2,4-dione + NADH + H+ (R08310, EC 1.1.1.1). Catalysed by S-(hydroxymethyl)glutathione dehydrogenase / alcohol dehydrogenase: ADH5; alcohol dehydrogenase 1/7: ADH7, 112625323, 112625324, 112625325; alcohol dehydrogenase 6: ADH6; alcohol dehydrogenase 4: ADH4.
* Carbamazepine (JP19/USP/INN) => Carbamazepine-10,11-epoxide. Carbamazepine + NADPH + H+ + Oxygen <=> Carbamazepine-10,11-epoxide + NADP+ + H2O (R08312, EC 1.14.14.1, 1.14.14.-). Catalysed by cytochrome P450 family 3 subfamily A4: CYP3A4; cytochrome P450 family 2 subfamily C8: 112631270, 112631271.
* Carbamazepine (JP19/USP/INN) => 3-Hydroxycarbamazepine. Carbamazepine + NADPH + H+ + Oxygen <=> 3-Hydroxycarbamazepine + NADP+ + H2O (R08313, EC 1.14.14.-). Catalysed by cytochrome P450 family 3 subfamily A4: CYP3A4; cytochrome P450 family 2 subfamily B6: 112617245, 112617418.
* 2-Hydroxycarbamazepine <=> 2-Hydroxyiminostilbene (R08318, EC 1.14.14.-). Catalysed by cytochrome P450 family 3 subfamily A4: CYP3A4.
* Valproic acid <=> 2-n-Propyl-4-pentenoic acid (R08324, EC 1.14.14.-). Catalysed by cytochrome P450 family 2 subfamily A6: 112611969; cytochrome P450 family 2 subfamily B6: 112617245, 112617418; cytochrome P450 family 2 subfamily C9: 112631549, 112631550.
* Valproic acid => 4-Hydroxyvalproic acid. Valproic acid + NADPH + H+ + Oxygen <=> 4-Hydroxyvalproic acid + NADP+ + H2O (R08325, EC 1.14.14.-). Catalysed by cytochrome P450 family 2 subfamily A6: 112611969; cytochrome P450 family 2 subfamily B6: 112617245, 112617418; cytochrome P450 family 2 subfamily C9: 112631549, 112631550.
* Valproic acid => 5-Hydroxyvalproic acid. Valproic acid + NADPH + H+ + Oxygen <=> 5-Hydroxyvalproic acid + NADP+ + H2O (R08326, EC 1.14.14.-). Catalysed by cytochrome P450 family 2 subfamily A6: 112611969; cytochrome P450 family 2 subfamily B6: 112617245, 112617418; cytochrome P450 family 2 subfamily C9: 112631549, 112631550.
* Valproic acid (USP) => 3-Hydroxyvalproic acid. Valproic acid + NADPH + H+ + Oxygen <=> 3-Hydroxyvalproic acid + NADP+ + H2O (R08327, EC 1.14.14.-). Catalysed by cytochrome P450 family 2 subfamily A6: 112611969.
* Methadone (BAN) => 2-Ethylidene-1,5-dimethyl-3,3-diphenylpyrrolidine. Methadone <=> 2-Ethylidene-1,5-dimethyl-3,3-diphenylpyrrolidine (R08339, EC 1.14.14.-). Catalysed by cytochrome P450 family 3 subfamily A4: CYP3A4.
* 2-Ethylidene-1,5-dimethyl-3,3-diphenylpyrrolidine <=> 2-Ethyl-5-methyl-3,3-diphenyl-1-pyrroline (R08340, EC 1.14.14.-). Catalysed by cytochrome P450 family 3 subfamily A4: CYP3A4.
* Levomethadyl acetate (USAN) => L-alpha-Acetyl-N-normethadol. Levomethadyl acetate <=> L-alpha-Acetyl-N-normethadol (R08341, EC 1.14.14.-). Catalysed by cytochrome P450 family 3 subfamily A4: CYP3A4.
* L-alpha-Acetyl-N-normethadol <=> L-alpha-Acetyl-N,N-dinormethadol (R08342, EC 1.14.14.-). Catalysed by cytochrome P450 family 3 subfamily A4: CYP3A4.
* Citalopram (USP/INN) => Demethylcitalopram. Citalopram <=> Demethylcitalopram (R08343, EC 1.14.14.1, 1.14.14.-). Catalysed by cytochrome P450 family 3 subfamily A4: CYP3A4; cytochrome P450 family 2 subfamily D6: CYP2D6, 112632624.
* Demethylcitalopram <=> Didemethylcitalopram (R08345, EC 1.14.14.1). Catalysed by cytochrome P450 family 2 subfamily D6: CYP2D6, 112632624.
* Didemethylcitalopram => Citalopram aldehyde. Didemethylcitalopram + H2O + Oxygen <=> Citalopram aldehyde + Ammonia + Hydrogen peroxide (R08348, EC 1.4.3.4). Catalysed by monoamine oxidase: MAOA (112615444), MAOB (112616093).
* Citalopram aldehyde => Citalopram propionic acid. Citalopram aldehyde + H2O + Oxygen <=> Citalopram propionic acid + Hydrogen peroxide (R08349, EC 1.2.3.1). Catalysed by aldehyde oxidase: 112635867, AOX1 (112636354), 112636356.
* Demethylcitalopram => Citalopram aldehyde. Demethylcitalopram + Oxygen + H2O <=> Citalopram aldehyde + Methylamine + Hydrogen peroxide (R08347, EC 1.4.3.4). Catalysed by monoamine oxidase: MAOA, MAOB.
* Citalopram (USP/INN) => Citalopram N-oxide. Citalopram <=> Citalopram N-oxide (R08344, EC 1.14.14.1). Catalysed by cytochrome P450 family 2 subfamily D6: CYP2D6, 112632624.
* Citalopram (USP/INN) => Citalopram aldehyde. Citalopram + Oxygen + H2O <=> Citalopram aldehyde + Dimethylamine + Hydrogen peroxide (R08346, EC 1.4.3.4). Catalysed by monoamine oxidase: MAOA, MAOB.

## Compounds on the reference map, across all species
Acrolein; Morphine; Hydroxytamoxifen; Codeine; Chloroacetaldehyde; Carbamazepine; Ifosfamide; Lidocaine; Tamoxifen; Methadone; Valproic acid; Oxcarbazepine; 10-Hydroxycarbazepine; Dihydroxycarbazepine; Carbamazepine-10,11-epoxide; Felbamate; Citalopram; 4-Hydroxycyclophosphamide; 4-Ketocyclophosphamide; Aldophosphamide; Carboxyphosphamide; Phosphoramide mustard; Cyclophosphamide; Levomethadyl acetate; 2,6-Dimethylaniline; 4-Glutathionyl cyclophosphamide; Normorphine; alpha-Hydroxytamoxifen; Tamoxifen N-oxide; N-Desmethyltamoxifen; Endoxifen; N,N-Didesmethyltamoxifen; alpha-Hydroxy-N-desmethyltamoxifen; Dechloroethylcyclophosphamide; Alcophosphamide; Nornitrogen mustard; 4-Hydroxyifosfamide; 4-Ketoifosfamide; 2-Dechloroethylifosfamide; Aldoifosfamide; Carboxyifosfamide; Alcoifosfamide; Isophosphoramide mustard; 3-Hydroxylidocaine; Monoethylglycinexylidide; Glycinexylidide; 4-Hydroxy-2,6-dimethylaniline; 2-Amino-3-methylbenzoate; 3-Hydroxymonoethylglycinexylidide; Norcodeine; Codeine-6-glucuronide; Morphine-6-glucuronide; 2-Hydroxyfelbamate; p-Hydroxyfelbamate; 2-Phenyl-1,3-propanediol monocarbamate; 3-Carbamoyl-2-phenylpropionaldehyde; 3-Carbamoyl-2-phenylpropionic acid; Atropaldehyde; 4-Hydroxy-5-phenyltetrahydro-1,3-oxazin-2-one; 5-Phenyl-1,3-oxazinane-2,4-dione; 2-Hydroxycarbamazepine; 3-Hydroxycarbamazepine; 2,3-Dihydroxycarbamazepine; 2-Hydroxyiminostilbene; 2H-Dibenz[b,f]azepin-2-one; Carbamazepine-o-quinone; Citalopram N-oxide; Demethylcitalopram; Didemethylcitalopram; Citalopram propionic acid; Citalopram aldehyde; Morphine-3-glucuronide; 2-n-Propyl-4-pentenoic acid; 4-Hydroxyvalproic acid; 5-Hydroxyvalproic acid; 3-Hydroxyvalproic acid; 3-Oxovalproic acid; 2-n-Propyl-2-pentenoic acid; 2-n-Propyl-3-pentenoic acid; 2-n-Propyl-4-oxopentanoic acid; 2-Propyl-2,4-pentadienoic acid; 2-Propylsuccinic acid; 2-Propylglutaric acid; 2-Ethylidene-1,5-dimethyl-3,3-diphenylpyrrolidine; 2-Ethyl-5-methyl-3,3-diphenyl-1-pyrroline; L-alpha-Acetyl-N-normethadol; L-alpha-Acetyl-N,N-dinormethadol
